Menaquinone biosynthesis in Marinobacter algicola DG893

Class: Quinol/quinone metabolism. Proteins placed by automatic annotation (unreviewed entries).

Sub-pathway: menaquinol from 1,4-dihydroxy-2-naphthoate
Step 2 of 2: demethylmenaquinone methyltransferase (EC 2.1.1.163); 2-methoxy-6-polyprenyl-1,4-benzoquinol methylase (EC 2.1.1.201). Genes: ubiE (MDG893_04492, A6EYT5)
  a 2-demethylmenaquinol + S-adenosyl-L-methionine = a menaquinol + S-adenosyl-L-homocysteine + H(+) [RHEA:42640]
  a 2-methoxy-6-(all-trans-polyprenyl)benzene-1,4-diol + S-adenosyl-L-methionine = a 5-methoxy-2-methyl-3-(all-trans-polyprenyl)benzene-1,4-diol + S-adenosyl-L-homocysteine + H(+) [RHEA:28286]
